DUMP biosynthesis in Georgenia ruanii

Class: Pyrimidine metabolism. Proteins placed by automatic annotation (unreviewed entries).

Sub-pathway: dUMP from dCTP
Step 1 of 1: dCTP deaminase (dUMP-forming) (EC 3.5.4.30). Genes: dcd (GB882_09770, A0A7J9UWF0)
  dCTP + 2 H2O = dUMP + NH4(+) + diphosphate [RHEA:19205]
